Thiamine diphosphate biosynthesis in Cercospora zeae-maydis SCOH1-5

Class: Cofactor biosynthesis. Proteins placed by automatic annotation (unreviewed entries).

Sub-pathway: thiamine diphosphate from thiamine
Step 1 of 1: thiamine diphosphokinase (EC 2.7.6.2). Genes: CERZMDRAFT_39753 (A0A6A6FHR3)
  thiamine + ATP = thiamine diphosphate + AMP + H(+) [RHEA:11576]

Sub-pathway: thiamine phosphate from 4-amino-2-methyl-5-diphosphomethylpyrimidine and 4-methyl-5-(2-phosphoethyl)-thiazole
Step 1 of 1: thiamine phosphate synthase (EC 2.5.1.3); hydroxyethylthiazole kinase (EC 2.7.1.50). Genes: CERZMDRAFT_65548 (A0A6A6FP48)
  4-methyl-5-(2-phosphooxyethyl)-thiazole + 4-amino-2-methyl-5-(diphosphooxymethyl)pyrimidine + H(+) = thiamine phosphate + diphosphate [RHEA:22328]
  2-[(2R,5Z)-2-carboxy-4-methylthiazol-5(2H)-ylidene]ethyl phosphate + 4-amino-2-methyl-5-(diphosphooxymethyl)pyrimidine + 2 H(+) = thiamine phosphate + CO2 + diphosphate [RHEA:47844]
  2-(2-carboxy-4-methylthiazol-5-yl)ethyl phosphate + 4-amino-2-methyl-5-(diphosphooxymethyl)pyrimidine + 2 H(+) = thiamine phosphate + CO2 + diphosphate [RHEA:47848]
  5-(2-hydroxyethyl)-4-methylthiazole + ATP = 4-methyl-5-(2-phosphooxyethyl)-thiazole + ADP + H(+) [RHEA:24212]

Not placed at a step:
Member. Genes: CERZMDRAFT_120024 (A0A6A6FR68)
  N(6)-(pyridoxal phosphate)-L-lysyl-[4-amino-5-hydroxymethyl-2-methylpyrimidine phosphate synthase] + L-histidyl-[4-amino-5-hydroxymethyl-2-methylpyrimidine phosphate synthase] + 2 Fe(3+) + 4 H2O = L-lysyl-[4-amino-5-hydroxymethyl-2-methylpyrimidine phosphate synthase] + (2S)-2-amino-5-hydroxy-4-oxopentanoyl-[4-amino-5-hydroxymethyl-2-methylpyrimidine phosphate synthase] + 4-amino-2-methyl-5-(phosphooxymethyl)pyrimidine + 3-oxopropanoate + 2 Fe(2+) + 2 H(+) [RHEA:65756]
